MapMan bin: Redox homeostasis > tocopherol biosynthesis > MPBQ-methyltransferase (VTE3)
Species: Carica papaya
Database: MapMan bin assignment (PLAZA 5.0)
Identifier: 10.6.4
Parent bin: Redox homeostasis > tocopherol biosynthesis

Genes assigned to this bin (1):
- Cpa.g.sc437.3
